ECM-receptor interaction - Drosophila navojoa
KEGG pathway dnv04512
Organism: Drosophila navojoa (Eukaryotes > Animals > Insects > Diptera)
Derived from the reference map by orthology, which does not show that the pathway is active here.
Class: Environmental Information Processing > Signaling molecules and interaction

[Interactions and regulation (reference wiring, genes placed by orthology)]
* Col4a1/vkg activates mys.
* LanB2 group (LanB2, LanB1, wb, LanA) activates mys.
* Col4a1/vkg activates mys.
* LanB2 group activates mys.
* LanB2 group activates mys.
* Tsp activates mys.
* Col4a1/vkg activates mys.
* Col4a1/vkg activates mys.
* LanB2 group activates mys.
* LanB2 group activates 108656514 [SV2].
* Col4a1/vkg activates mys.
* Col4a1/vkg activates mys.
* Tsp activates 108652753 [CD36].
* LanB2 group activates mys.
* LanB2 group activates Dg.
* LanB2 group activates the complex of mew + mys.

[Genes]
* Col4a1 (108649640): collagen alpha-1(IV) chain isoform X1 [K06237]
* vkg (108649638): collagen alpha-1(IV) chain isoform X1 [K06237]
* wb (115563711): laminin subunit alpha-1 [K05637]
* LanA (108650470): laminin subunit alpha isoform X1 [K06240]
* LanB1 (115562595): laminin subunit beta-1 [K05636]
* LanB2 (108650473): laminin subunit gamma-1 [K05635]
* Tsp (108650045): cartilage oligomeric matrix protein isoform X1 [K04659]
* Hml (108651797): hemocytin [K03900]
* mew (108657391): integrin alpha-PS1 isoform X1 [K06583]
* mys (108656927): integrin beta-PS isoform X1 [K05719]
* 108656514: synaptic vesicle glycoprotein 2B [K06258]
* 108652753: LOW QUALITY PROTEIN: sensory neuron membrane protein 1-like [K06259]
* Dg (108654291): uncharacterized protein LOC108654291 isoform X1 [K06265]
